Organism: Rickettsia sibirica 246. Proteins placed by automatic annotation (unreviewed entries).

Sub-pathway: 5-aminolevulinate from glycine
Step 1 of 1: 5-aminolevulinate synthase (EC 2.3.1.37). Genes: rsib_orf792 (Q7PA43)
  succinyl-CoA + glycine + H(+) = 5-aminolevulinate + CO2 + CoA [RHEA:12921]

Sub-pathway: coproporphyrinogen-III from 5-aminolevulinate
Step 1 of 4: porphobilinogen synthase (EC 4.2.1.24). Genes: rsib_orf1302 (Q7P8U9)
  2 5-aminolevulinate = porphobilinogen + 2 H2O + H(+) [RHEA:24064]
Step 2 of 4: hydroxymethylbilane synthase (EC 2.5.1.61). Genes: hemC (rsib_orf1336, Q7P8R8)
  4 porphobilinogen + H2O = hydroxymethylbilane + 4 NH4(+) [RHEA:13185]
Step 4 of 4: uroporphyrinogen decarboxylase (EC 4.1.1.37). Genes: hemE (rsib_orf719, Q7PAA8)
  uroporphyrinogen III + 4 H(+) = coproporphyrinogen III + 4 CO2 [RHEA:19865]

Sub-pathway: protoporphyrinogen-IX from coproporphyrinogen-III (O2 route)
Step 1 of 1: coproporphyrinogen oxidase (EC 1.3.3.3). Genes: hemF (rsib_orf724, Q7PAA4)
  coproporphyrinogen III + O2 + 2 H(+) = protoporphyrinogen IX + 2 CO2 + 2 H2O [RHEA:18257]

Sub-pathway: protoporphyrin-IX from protoporphyrinogen-IX
Step 1 of 1. Genes: rsib_orf721 (Q7PAA6)
  protoporphyrinogen IX + 3 A = protoporphyrin IX + 3 AH2 [RHEA:62000]

Pathway: protoporphyrin-IX biosynthesis (porphyrin-containing compound metabolism) in Rickettsia sibirica 246.
